L-homocysteine biosynthesis in Parafilimonas terrae

Class: Amino-acid biosynthesis. Proteins placed by automatic annotation (unreviewed entries).

Sub-pathway: L-homocysteine from S-adenosyl-L-homocysteine
Step 1 of 1: adenosylhomocysteinase (EC 3.13.2.1). Genes: ahcY (SAMN05444277_10786, A0A1I5WYR9)
  S-adenosyl-L-homocysteine + H2O = L-homocysteine + adenosine [RHEA:21708]
